S-adenosyl-L-methionine biosynthesis in Knoellia locipacati

Class: Amino-acid biosynthesis. Proteins placed by automatic annotation (unreviewed entries).

Sub-pathway: S-adenosyl-L-methionine from L-methionine
Step 1 of 1: methionine adenosyltransferase (EC 2.5.1.6). Genes: metK (KLO01_23890, A0A512T297)
  L-methionine + ATP + H2O = S-adenosyl-L-methionine + phosphate + diphosphate [RHEA:21080]
